UDP-N-acetyl-alpha-D-glucosamine biosynthesis in Agromyces atrinae

Class: Nucleotide-sugar biosynthesis. Proteins placed by automatic annotation (unreviewed entries).

Sub-pathway: UDP-N-acetyl-alpha-D-glucosamine from N-acetyl-alpha-D-glucosamine 1-phosphate
Step 1 of 1: UDP-N-acetylglucosamine diphosphorylase (EC 2.7.7.23); glucosamine-1-phosphate N-acetyltransferase (EC 2.3.1.157). Genes: glmU (ESP50_13660, A0A4V1R1W6)
  N-acetyl-alpha-D-glucosamine 1-phosphate + UTP + H(+) = UDP-N-acetyl-alpha-D-glucosamine + diphosphate [RHEA:13509]
  alpha-D-glucosamine 1-phosphate + acetyl-CoA = N-acetyl-alpha-D-glucosamine 1-phosphate + CoA + H(+) [RHEA:13725]
